FAD biosynthesis in Luteimonas salinisoli

Class: Cofactor biosynthesis. Proteins placed by automatic annotation (unreviewed entries).

Sub-pathway: FAD from FMN
Step 1 of 1: FAD synthase (EC 2.7.7.2); riboflavin kinase (EC 2.7.1.26). Genes: H0E84_02160 (A0A853J8H8)
  FMN + ATP + H(+) = FAD + diphosphate [RHEA:17237]
  riboflavin + ATP = FMN + ADP + H(+) [RHEA:14357]
